FMN biosynthesis in Paucihalobacter ruber

Class: Cofactor biosynthesis. Proteins placed by automatic annotation (unreviewed entries).

Sub-pathway: FMN from riboflavin (ATP route)
Step 1 of 1: riboflavin kinase (EC 2.7.1.26); FAD synthase (EC 2.7.7.2). Genes: FJ651_06120 (A0A506PPE3)
  riboflavin + ATP = FMN + ADP + H(+) [RHEA:14357]
  FMN + ATP + H(+) = FAD + diphosphate [RHEA:17237]
